One subsystem of Gut microbiome atlas model msp_0356, a genome-scale metabolic model of unclassified Clostridiales 5 (metagenomic species pangenome msp_0356): 54 reactions.
The model file names no subsystems; reactions are grouped by the subsystem or pathway that their identifiers have in BiGG, VMH, KEGG or MetaCyc, so a group may be only a fragment of its pathway.

- ATP + 2'-Deoxy-5-hydroxymethylcytidine-5'-diphosphate <-> ADP + 2'-Deoxy-5-hydroxymethylcytidine-5'-triphosphate in the cytosol. rxn00107 (EC 2.7.4.6), no gene assigned.
- ATP + UDP <-> ADP + UTP in the cytosol. ATP:nucleoside-diphosphate phosphatransferase (EC 2.7.4.6), no gene assigned.
- UTP + Cytidine -> UDP + CMP in the cytosol. UTP:cytidine 5'-phosphotransferase (EC 2.7.1.48), no gene assigned.
- ATP + NH3 + UTP <-> ADP + Phosphate + CTP + 2 H+ in the cytosol. UTP:ammonia ligase(ADP-forming) (EC 6.3.4.2), no gene assigned.
- H2O + CTP -> PPi + CMP in the cytosol. CTP pyrophosphohydrolase (EC 3.6.1.8), no gene assigned.
- ATP + CDP <-> ADP + CTP in the cytosol. ATP:nucleoside-diphosphate phosphatransferase (EC 2.7.4.6), no gene assigned.
- H2O + ATP + L-Glutamine + UTP -> ADP + Phosphate + L-Glutamate + CTP + 2 H+ in the cytosol. UTP:ammonia ligase(ADP-forming) (EC 6.3.4.2), no gene assigned.
- H2O + UTP -> PPi + UMP in the cytosol. Uridine triphosphate pyrophosphohydrolase (EC 3.6.1.8, 3.6.1.19), no gene assigned.
- ATP + UMP <-> ADP + UDP in the cytosol. ATP:nucleoside-phosphate phosphotransferase (EC 2.7.4.4, 2.7.4.14, 2.7.4.22, 2.7.4.-), no gene assigned.
- H2O + UMP -> Phosphate + H+ + Uridine in the cytosol. Uridine 5'-monophosphate phosphohydrolase (EC 3.1.3.5, 3.1.3.5), no gene assigned.
- ATP + Uridine -> ADP + UMP in the cytosol. ATP:uridine 5'-phosphotransferase (EC 2.7.1.48), no gene assigned.
- H+ + Orotidylic acid <-> CO2 + UMP in the cytosol. Orotidine-5'-phosphate carboxy-lyase (EC 4.1.1.23), no gene assigned.
- UTP + Uridine -> UDP + UMP in the cytosol. UTP:uridine 5'-phosphotransferase (EC 2.7.1.48), no gene assigned.
- GTP + Uridine -> GDP + UMP in the cytosol. GTP:uridine 5'-phosphotransferase (EC 2.7.1.48), no gene assigned.
- ITP + Uridine -> IDP + UMP in the cytosol. ITP:uridine 5'-phosphotransferase (EC 2.7.1.48), no gene assigned.
- Phosphate + H+ + Uridine <-> Uracil + Ribose 1-phosphate in the cytosol. Uridine:orthophosphate ribosyltransferase (EC 2.4.2.2, 2.4.2.3), no gene assigned.
- Uracil + PRPP -> PPi + UMP in the cytosol. UMP:pyrophosphate phosphoribosyltransferase (EC 2.4.2.9), no gene assigned.
- Uracil + ribose-5-phosphate -> H2O + Pseudouridine 5'-phosphate in the cytosol. Uracil hydro-lyase (adding D-ribose 5-phosphate) (EC 4.2.1.70), no gene assigned.
- Phosphate + H+ + Deoxyuridine <-> Uracil + deoxyribose-1-phosphate in the cytosol. deoxyuridine:orthophosphate 2-deoxy-D-ribosyltransferase (EC 2.4.2.1, 2.4.2.4, 2.4.2.23, 2.4.2.2), no gene assigned.
- dGTP + Uridine -> UMP + dGDP in the cytosol. dGTP:uridine 5'-phosphotransferase (EC 2.7.1.48), no gene assigned.
- Uridine + dUTP -> UMP + dUDP in the cytosol. dUTP:uridine 5'-phosphotransferase (EC 2.7.1.48), no gene assigned.
- ATP + dUMP <-> ADP + dUDP in the cytosol. ATP:dTMP phosphotransferase (EC 2.7.4.4, 2.7.4.9), no gene assigned.
- ATP + dUDP <-> ADP + dUTP in the cytosol. ATP:nucleoside-diphosphate phosphatransferase (EC 2.7.4.6), no gene assigned.
- H2O + dUTP -> PPi + dUMP in the cytosol. dUTP nucleotidohydrolase (EC 3.6.1.19, 3.6.1.23), no gene assigned.
- H2O + dUMP -> Phosphate + H+ + Deoxyuridine in the cytosol. 5'-nucleotidase (dUMP) (EC 3.1.3.5, 3.1.3.5), no gene assigned.
- ATP + Deoxyuridine -> ADP + dUMP in the cytosol. ATP:deoxyuridine 5'-phosphotransferase (EC 2.7.1.21), no gene assigned.
- dUTP + Cytidine -> CMP + dUDP in the cytosol. dUTP:cytidine 5'-phosphotransferase (EC 2.7.1.48), no gene assigned.
- UTP + trdrd -> H2O + dUTP + trdox in the cytosol. Ribonucleotide reductase: UTP (EC 1.17.4.2), no gene assigned.
- H2O + UDP-glucose -> Glucose-1-phosphate + UMP in the cytosol. UDPglucose pyrophosphohydrolase (EC 3.6.1.8, 3.6.1.9, 3.6.1.45), no gene assigned.
- H2O + CMP <-> ribose-5-phosphate + Cytosine in the cytosol. Cytidine-5'-monophosphate phosphoribo(deoxyribo)hydrolase (EC 3.2.2.10), no gene assigned.
- H2O + Cytidine <-> D-Ribose + Cytosine in the cytosol. Cytidine ribohydrolase (EC 3.2.2.8), no gene assigned.
- H2O + CMP -> Phosphate + H+ + Cytidine in the cytosol. Cytidine-5'-monophosphate phosphohydrolase (EC 3.1.3.5, 3.1.3.5), no gene assigned.
- ATP + Cytidine -> ADP + CMP in the cytosol. ATP:cytidine 5'-phosphotransferase (EC 2.7.1.48), no gene assigned.
- GTP + Cytidine -> GDP + CMP in the cytosol. GTP:cytidine 5'-phosphotransferase (EC 2.7.1.48), no gene assigned.
- ITP + Cytidine -> CMP + IDP in the cytosol. ITP:cytidine 5'-phosphotransferase (EC 2.7.1.48), no gene assigned.
- H2O + H+ + Cytidine -> NH3 + Uridine in the cytosol. Cytidine aminohydrolase (EC 3.5.4.5), no gene assigned.
- dGTP + Cytidine -> CMP + dGDP in the cytosol. dGTP:cytidine 5'-phosphotransferase (EC 2.7.1.48), no gene assigned.
- ATP + CMP <-> ADP + CDP in the cytosol. ATP:CMP phosphotransferase (EC 2.7.4.14), no gene assigned.
- H2O + 2 ATP + L-Glutamine + H2CO3 -> 2 ADP + Phosphate + L-Glutamate + H+ + Carbamoylphosphate in the cytosol. Carbon-dioxide:L-glutamine amido-ligase (ADP-forming, (EC 6.3.5.5), no gene assigned.
- L-Aspartate + Carbamoylphosphate -> Phosphate + 2 H+ + N-Carbamoyl-L-aspartate in the cytosol. Carbamoyl-phosphate:L-aspartate carbamoyltransferase (EC 2.1.3.2), no gene assigned.
- H2O + S-Dihydroorotate <-> H+ + N-Carbamoyl-L-aspartate in the cytosol. (S)-Dihydroorotate amidohydrolase (EC 3.5.2.3), no gene assigned.
- H2O + UppppU -> UTP + UMP in the cytosol. P1,P4-Bis(5'-nucleosyl)-tetraphosphate nucleotidohydrolase (EC 3.6.1.17), no gene assigned.
- PRPP + Orotate -> PPi + Orotidylic acid in the cytosol. Orotidine-5'-phosphate:pyrophosphate phosphoribosyltransferase (EC 2.4.2.10), no gene assigned.
- ATP + dTMP <-> ADP + dTDP in the cytosol. ATP:dTMP phosphotransferase (EC 2.7.4.12, 2.7.4.9), no gene assigned.
- H2O + Hydrouracil -> H+ + 3-Ureidopropanoate in the cytosol. 5,6-Dihydrouracil amidohydrolase (EC 3.5.2.2), no gene assigned.
- H2O + H+ + Deoxycytidine -> NH3 + Deoxyuridine in the cytosol. Deoxycytidine aminohydrolase (EC 3.5.4.14, 3.5.4.5), no gene assigned.
- H2O + Dihydrothymine -> H+ + 3-Ureidoisobutyrate in the cytosol. 5,6-Dihydrothymine amidohydrolase (EC 3.5.2.2), no gene assigned.
- ATP + Pseudouridine -> ADP + Pseudouridine 5'-phosphate in the cytosol. ATP:pseudouridine 5'-phosphotransferase (EC 2.7.1.83), no gene assigned.
- H2O + 2',3'-Cyclic UMP -> 3'-UMP in the cytosol. 2',3'-Cyclic UMP 3'-nucleotidohydrolase (EC 3.1.4.16), no gene assigned.
- H2O + 3'-UMP -> Phosphate + H+ + Uridine in the cytosol. Uridine 3'-monophosphate phosphohydrolase (EC 3.1.3.6), no gene assigned.
- H2O + 2',3'-Cyclic CMP -> 3'-CMP in the cytosol. 2',3'-Cyclic CMP 3'-nucleotidohydrolase (EC 3.1.4.16), no gene assigned.
- H2O + 3'-CMP -> Phosphate + H+ + Cytidine in the cytosol. Cytidine 3'-phosphate phosphohydrolase (EC 3.1.3.6), no gene assigned.
- NADP + trdrd -> NADPH + H+ + trdox in the cytosol. TRDR (EC 1.6.4.5, 1.8.1.9), no gene assigned.
- UDP + trdrd -> H2O + dUDP + trdox in the cytosol. 2'-Deoxyuridine 5'-diphosphate:oxidized-thioredoxin (EC 1.17.4.1), no gene assigned.

Subsystem: Pyrimidine metabolism